Organism: Populus trichocarpa
Source: MapMan bin assignment (PLAZA 5.0)

Genes assigned to this bin (6):
LOC18101852, LOC7475964, LOC7476933, LOC7479742, LOC7487186, LOC7487707

MapMan bin: Protein modification > phosphorylation > protein serine/threonine phosphatase superfamily > PPP Fe-Zn-dependent phosphatase families > PP2A-class  phosphatase complexes > regulatory component B2
Identifier: 18.4.25.1.2.4
Parent bin: Protein modification > phosphorylation > protein serine/threonine phosphatase superfamily > PPP Fe-Zn-dependent phosphatase families > PP2A-class  phosphatase complexes
